L-lysine biosynthesis via DAP pathway in Pedobacter kyungheensis

Class: Amino-acid biosynthesis. Proteins placed by automatic annotation (unreviewed entries).

Sub-pathway: (S)-tetrahydrodipicolinate from L-aspartate
Step 1 of 4: aspartate kinase (EC 2.7.2.4). Genes: OC25_01425 (A0A0C1DQU2), OC25_24770 (A0A0C1FQV5)
  L-aspartate + ATP = 4-phospho-L-aspartate + ADP [RHEA:23776]
Step 1 of 4: aspartate kinase (EC 2.7.2.4); homoserine dehydrogenase (EC 1.1.1.3). Genes: OC25_06155 (A0A0C1G5M5)
  L-aspartate + ATP = 4-phospho-L-aspartate + ADP [RHEA:23776]
  L-homoserine + NADP(+) = L-aspartate 4-semialdehyde + NADPH + H(+) [RHEA:15761]
  L-homoserine + NAD(+) = L-aspartate 4-semialdehyde + NADH + H(+) [RHEA:15757]
Step 2 of 4: aspartate-semialdehyde dehydrogenase (EC 1.2.1.11). Genes: asd (OC25_14540, A0A0C1FMA8)
  L-aspartate 4-semialdehyde + phosphate + NADP(+) = 4-phospho-L-aspartate + NADPH + H(+) [RHEA:24284]
Step 3 of 4: 4-hydroxy-tetrahydrodipicolinate synthase (EC 4.3.3.7). Genes: dapA (OC25_16060, A0A0C1FXD3)
  L-aspartate 4-semialdehyde + pyruvate = (2S,4S)-4-hydroxy-2,3,4,5-tetrahydrodipicolinate + H2O + H(+) [RHEA:34171]
Step 4 of 4: 4-hydroxy-tetrahydrodipicolinate reductase (EC 1.17.1.8). Genes: dapB (OC25_20555, A0A0C1FIX7)
  (S)-2,3,4,5-tetrahydrodipicolinate + NADP(+) + H2O = (2S,4S)-4-hydroxy-2,3,4,5-tetrahydrodipicolinate + NADPH + H(+) [RHEA:35331]
  (S)-2,3,4,5-tetrahydrodipicolinate + NAD(+) + H2O = (2S,4S)-4-hydroxy-2,3,4,5-tetrahydrodipicolinate + NADH + H(+) [RHEA:35323]

Sub-pathway: DL-2,6-diaminopimelate from LL-2,6-diaminopimelate
Step 1 of 1: diaminopimelate epimerase (EC 5.1.1.7). Genes: dapF (OC25_05610, A0A0C1FRK3)
  (2S,6S)-2,6-diaminopimelate = meso-2,6-diaminopimelate [RHEA:15393]

Sub-pathway: L-lysine from DL-2,6-diaminopimelate
Step 1 of 1: diaminopimelate decarboxylase (EC 4.1.1.20). Genes: lysA (OC25_01430, A0A0C1DFM7)
  meso-2,6-diaminopimelate + H(+) = L-lysine + CO2 [RHEA:15101]
